kmar (Kluyveromyces_marxianus-GEM): Carbon fixation pathways in prokaryotes
Organism: Kluyveromyces marxianus
22 reactions and 21 genes.

1. R00943 C3 (Tetrahydrofolate+Formate+ATP=>ADP+Orthophosphate+10-Formyltetrahydrofolate) (01402)
   Tetrahydrofolate + ATP + Formate → Orthophosphate + ADP + 10-Formyltetrahydrofolate  (cytoplasm)
   Genes: COBRAProtein623 [gi_574143588_dbj_BAO41378.1_] or COBRAProtein752 [gi_574144418_dbj_BAO42207.1_] or COBRAProtein623 [gi_574143588_dbj_BAO41378.1_] or COBRAProtein752 [gi_574144418_dbj_BAO42207.1_]

2. R01655 C3 (5,10-Methenyltetrahydrofolate+H2O<=>10-Formyltetrahydrofolate+H+) (00484)
   H2O + 5,10-Methenyltetrahydrofolate ⇌ H+ + 10-Formyltetrahydrofolate  (cytoplasm)
   Genes: COBRAProtein623 [gi_574143588_dbj_BAO41378.1_] or COBRAProtein752 [gi_574144418_dbj_BAO42207.1_] or COBRAProtein623 [gi_574143588_dbj_BAO41378.1_] or COBRAProtein752 [gi_574144418_dbj_BAO42207.1_]

3. R00943 C4 (Tetrahydrofolate+Formate+ATP=>ADP+Orthophosphate+10-Formyltetrahydrofolate) (01404)
   Tetrahydrofolate + ATP + Formate → ADP + Orthophosphate + 10-Formyltetrahydrofolate  (mitochondrion)
   Genes: COBRAProtein623 [gi_574143588_dbj_BAO41378.1_] or COBRAProtein752 [gi_574144418_dbj_BAO42207.1_] or COBRAProtein623 [gi_574143588_dbj_BAO41378.1_] or COBRAProtein752 [gi_574144418_dbj_BAO42207.1_]

4. R01655 C4 (5,10-Methenyltetrahydrofolate+H2O<=>10-Formyltetrahydrofolate+H+) (00480)
   5,10-Methenyltetrahydrofolate + H2O ⇌ 10-Formyltetrahydrofolate + H+  (mitochondrion)
   Genes: COBRAProtein623 [gi_574143588_dbj_BAO41378.1_] or COBRAProtein752 [gi_574144418_dbj_BAO42207.1_] or COBRAProtein623 [gi_574143588_dbj_BAO41378.1_] or COBRAProtein752 [gi_574144418_dbj_BAO42207.1_]

5. R00342 C3 ((S)-Malate+NAD+<=>Oxaloacetate+NADH+H+) (01435)
   NAD+ + (S)-Malate ⇌ NADH + H+ + Oxaloacetate  (cytoplasm)
   Genes: COBRAProtein411 [gi_574142287_dbj_BAO40079.1_] or COBRAProtein471 [gi_574142623_dbj_BAO40415.1_] or COBRAProtein631 [gi_574143668_dbj_BAO41458.1_] or COBRAProtein471 [gi_574142623_dbj_BAO40415.1_] or COBRAProtein631 [gi_574143668_dbj_BAO41458.1_] or COBRAProtein411 [gi_574142287_dbj_BAO40079.1_] or COBRAProtein471 [gi_574142623_dbj_BAO40415.1_] or COBRAProtein631 [gi_574143668_dbj_BAO41458.1_]

6. R01325 C4 (Citrate<=>cis-Aconitate+H2O) (01027)
   Citrate ⇌ cis-Aconitate + H2O  (mitochondrion)
   Genes: COBRAProtein25 [gi_574139980_dbj_BAO37775.1_] or COBRAProtein341 [gi_574141814_dbj_BAO39607.1_] or COBRAProtein25 [gi_574139980_dbj_BAO37775.1_] or COBRAProtein341 [gi_574141814_dbj_BAO39607.1_]

7. R01900 C4 (Isocitrate<=>cis-Aconitate+H2O) (01028)
   Isocitrate ⇌ cis-Aconitate + H2O  (mitochondrion)
   Genes: COBRAProtein25 [gi_574139980_dbj_BAO37775.1_] or COBRAProtein341 [gi_574141814_dbj_BAO39607.1_] or COBRAProtein25 [gi_574139980_dbj_BAO37775.1_] or COBRAProtein341 [gi_574141814_dbj_BAO39607.1_]

8. R00342 C4 ((S)-Malate+NAD+<=>Oxaloacetate+NADH+H+) (01735)
   (S)-Malate + NAD+ ⇌ Oxaloacetate + H+ + NADH  (mitochondrion)
   Genes: COBRAProtein411 [gi_574142287_dbj_BAO40079.1_] or COBRAProtein471 [gi_574142623_dbj_BAO40415.1_] or COBRAProtein631 [gi_574143668_dbj_BAO41458.1_] or COBRAProtein471 [gi_574142623_dbj_BAO40415.1_] or COBRAProtein631 [gi_574143668_dbj_BAO41458.1_] or COBRAProtein411 [gi_574142287_dbj_BAO40079.1_] or COBRAProtein471 [gi_574142623_dbj_BAO40415.1_] or COBRAProtein631 [gi_574143668_dbj_BAO41458.1_]

9. R01975 C3 ((S)-3-Hydroxybutanoyl-CoA+NAD+<=>Acetoacetyl-CoA+NADH+H+) (01748)
   NAD+ + (S)-3-Hydroxybutanoyl-CoA ⇌ NADH + H+ + Acetoacetyl-CoA  (cytoplasm)
   Genes: COBRAProtein763 [gi_574144485_dbj_BAO42274.1_] or COBRAProtein348 [gi_574141859_dbj_BAO39652.1_]

10. R00238 C3 (2Acetyl-CoA<=>CoA+Acetoacetyl-CoA) (01155)
   2 Acetyl-CoA ⇌ CoA + Acetoacetyl-CoA  (cytoplasm)
   Genes: COBRAProtein663 [gi_574143884_dbj_BAO41674.1_]

11. R01082 C4 ((S)-Malate<=>Fumarate+H2O) (00681)
   (S)-Malate ⇌ Fumarate + H2O  (mitochondrion)
   Genes: COBRAProtein779 [gi_574144551_dbj_BAO42339.1_]

12. R03045 C3 (3-Hydroxypropionyl-CoA<=>Propenoyl-CoA+H2O) (00154)
   3-Hydroxypropionyl-CoA ⇌ Propenoyl-CoA + H2O  (cytoplasm)
   Genes: COBRAProtein763 [gi_574144485_dbj_BAO42274.1_]

13. R01220 C4 (5,10-Methylenetetrahydrofolate+NADP+<=>5,10-Methenyltetrahydrofolate+NADPH) (01276)
   NADP+ + 5,10-Methylenetetrahydrofolate ⇌ NADPH + 5,10-Methenyltetrahydrofolate  (mitochondrion)
   Genes: COBRAProtein623 [gi_574143588_dbj_BAO41378.1_] or COBRAProtein752 [gi_574144418_dbj_BAO42207.1_] or COBRAProtein623 [gi_574143588_dbj_BAO41378.1_] or COBRAProtein752 [gi_574144418_dbj_BAO42207.1_]

14. R03026 C3 ((S)-3-Hydroxybutanoyl-CoA<=>Crotonoyl-CoA+H2O) (00034)
   (S)-3-Hydroxybutanoyl-CoA ⇌ Crotonoyl-CoA + H2O  (cytoplasm)
   Genes: COBRAProtein763 [gi_574144485_dbj_BAO42274.1_]

15. R00344 C3 (ATP+Pyruvate+HCO3-+H+=>ADP+Orthophosphate+Oxaloacetate) (00808)
   H+ + HCO3- + Pyruvate + ATP → Oxaloacetate + Orthophosphate + ADP  (cytoplasm)
   Genes: COBRAProtein45 [gi_574140080_dbj_BAO37875.1_]

16. R00405 C4 (ATP+Succinate+CoA<=>ADP+Orthophosphate+Succinyl-CoA) (00852)
   Succinate + CoA + ATP ⇌ Succinyl-CoA + ADP + Orthophosphate  (mitochondrion)
   Genes: COBRAProtein57 [gi_574140163_dbj_BAO37958.1_] and COBRAProtein243 [gi_574141232_dbj_BAO39026.1_]

17. R00235 C3 (ATP+Acetate+CoA=>AMP+Diphosphate+Acetyl-CoA) (00842)
   CoA + Acetate + ATP → AMP + Diphosphate + Acetyl-CoA  (cytoplasm)
   Genes: COBRAProtein381 [gi_574142104_dbj_BAO39897.1_] or COBRAProtein593 [gi_574143396_dbj_BAO41187.1_] or COBRAProtein381 [gi_574142104_dbj_BAO39897.1_] or COBRAProtein593 [gi_574143396_dbj_BAO41187.1_]

18. R00742 C3 (ATP+Acetyl-CoA+HCO3-+H+=>ADP+Orthophosphate+Malonyl-CoA) (00797)
   H+ + HCO3- + ATP + Acetyl-CoA → Malonyl-CoA + Orthophosphate + ADP  (cytoplasm)
   Genes: COBRAProtein687 [gi_574143970_dbj_BAO41760.1_]

19. R00267 C3 (Isocitrate+NADP+=>2-Oxoglutarate+CO2+NADPH+H+) (00456)
   Isocitrate + NADP+ → H+ + 2-Oxoglutarate + CO2 + NADPH  (cytoplasm)
   Genes: COBRAProtein312 [gi_574141651_dbj_BAO39444.1_] or COBRAProtein478 [gi_574142702_dbj_BAO40494.1_] or COBRAProtein312 [gi_574141651_dbj_BAO39444.1_] or COBRAProtein478 [gi_574142702_dbj_BAO40494.1_]

20. R00267 C4 (Isocitrate+NADP+=>2-Oxoglutarate+CO2+NADPH+H+) (00457)
   NADP+ + Isocitrate → NADPH + 2-Oxoglutarate + CO2 + H+  (mitochondrion)
   Genes: COBRAProtein312 [gi_574141651_dbj_BAO39444.1_] or COBRAProtein478 [gi_574142702_dbj_BAO40494.1_] or COBRAProtein312 [gi_574141651_dbj_BAO39444.1_] or COBRAProtein478 [gi_574142702_dbj_BAO40494.1_]

21. R07168 C3 (5-Methyltetrahydrofolate+NAD+<=>5,10-Methylenetetrahydrofolate+NADH+H+) (00045)
   NAD+ + 5-Methyltetrahydrofolate ⇌ NADH + H+ + 5,10-Methylenetetrahydrofolate  (cytoplasm)
   Genes: COBRAProtein195 [gi_574140940_dbj_BAO38734.1_] or COBRAProtein662 [gi_574143879_dbj_BAO41669.1_] or COBRAProtein662 [gi_574143879_dbj_BAO41669.1_]

22. R01220 C3 (5,10-Methylenetetrahydrofolate+NADP+<=>5,10-Methenyltetrahydrofolate+NADPH) (01256)
   5,10-Methylenetetrahydrofolate + NADP+ ⇌ NADPH + 5,10-Methenyltetrahydrofolate  (cytoplasm)
   Genes: COBRAProtein623 [gi_574143588_dbj_BAO41378.1_] or COBRAProtein752 [gi_574144418_dbj_BAO42207.1_] or COBRAProtein623 [gi_574143588_dbj_BAO41378.1_] or COBRAProtein752 [gi_574144418_dbj_BAO42207.1_]